Gut microbiome atlas model msp_1371: Folate biosynthesis
Organism: unclassified Muribaculaceae (metagenomic species pangenome msp_1371)
8 reactions.
The model file names no subsystems; reactions are grouped by the subsystem or pathway that their identifiers have in BiGG, VMH, KEGG or MetaCyc, so a group may be only a fragment of its pathway.

1. GTP 7,8-8,9-dihydrolase, EC 3.5.4.16
   H2O + GTP → Formamidopyrimidine nucleoside triphosphate  (cytosol)

2. Formamidopyrimidine nucleoside triphosphate 7,8-8,9-dihydrolase, EC 3.5.4.16
   H2O + Formamidopyrimidine nucleoside triphosphate ⇌ Formate + H+ + 2,5-Diaminopyrimidine nucleoside triphosphate  (cytosol)

3. GTP 7,8-8,9-dihydrolase, EC 3.5.4.16, 6.-.-.-
   2,5-Diaminopyrimidine nucleoside triphosphate ⇌ 2,5-Diamino-6-(5'-triphosphoryl-3',4'-trihydroxy-2'-oxopentyl)- amino-4-oxopyrimidine  (cytosol)

4. 2-Amino-4-hydroxy-6-(erythro-1,2,3-trihydroxypropyl), EC 3.5.4.16
   2,5-Diamino-6-(5'-triphosphoryl-3',4'-trihydroxy-2'-oxopentyl)- amino-4-oxopyrimidine → H2O + 7,8-Dihydroneopterin 3'-triphosphate  (cytosol)

5. 2-Amino-4-hydroxy-6-(erythro-1,2,3-trihydroxypropyl), EC 3.1.3.1
   3 H2O + 7,8-Dihydroneopterin 3'-triphosphate → 3 Phosphate + 3 H+ + Dihydroneopterin  (cytosol)

6. Tetrahydrofolate:L-glutamate gamma-ligase (ADP-forming), EC 6.3.2.17
   ATP + L-Glutamate + Tetrahydrofolate → ADP + Phosphate + H+ + THF-L-glutamate  (cytosol)

7. 7,8-dihydropteroate:L-glutamate ligase (ADP-forming), EC 6.3.2.12, 6.3.2.17
   ATP + L-Glutamate + Dihydropteroate → ADP + Phosphate + H+ + Dihydrofolate  (cytosol)

8. ATP:2-amino-4-hydroxy-6-hydroxymethyl-7,8-dihydropteridine, EC 2.7.6.3
   ATP + 6-hydroxymethyl dihydropterin → AMP + 2-Amino-4-hydroxy-6-hydroxymethyl-7-8-dihydropteridinediphosphate  (cytosol)